Coenzyme F0 biosynthesis in Geodermatophilus saharensis

Class: Cofactor biosynthesis. Proteins placed by automatic annotation (unreviewed entries).

Member: 5-amino-6-(D-ribitylamino)uracil--L-tyrosine 4-hydroxyphenyl transferase (EC 2.5.1.147); 7,8-didemethyl-8-hydroxy-5-deazariboflavin synthase (EC 4.3.1.32). Genes: SAMN04488107_4505 (A0A239IW45)
  5-amino-6-(D-ribitylamino)uracil + L-tyrosine + S-adenosyl-L-methionine = 5-amino-5-(4-hydroxybenzyl)-6-(D-ribitylimino)-5,6-dihydrouracil + 2-iminoacetate + 5'-deoxyadenosine + L-methionine + H(+) [RHEA:55200]
  5-amino-5-(4-hydroxybenzyl)-6-(D-ribitylimino)-5,6-dihydrouracil + S-adenosyl-L-methionine = 7,8-didemethyl-8-hydroxy-5-deazariboflavin + 5'-deoxyadenosine + L-methionine + NH4(+) + H(+) [RHEA:55204]
